# Solute transport > channels > copper cation channel (COPT)

Organism: Sorghum bicolor
Source: MapMan bin assignment (PLAZA 5.0)

Genes assigned to this bin (5):
LOC110432205, LOC8075294, LOC8077126, LOC8079265, LOC8079714

Identifier: 24.3.12
Parent bin: Solute transport > channels
